Activation and oligomerization of BAK protein

Organism: Mus musculus
Source: Reactome R-MMU-111452; GO: positive regulation of mitochondrial outer membrane permeabilization involved in apoptotic signaling pathway (GO:1901030)

Inferred computationally, by protein orthology, from the curated human pathway; names of forms and residue numbers follow that pathway's proteins.

Part of: Intrinsic Pathway for Apoptosis

Steps in order:

Step 1: tBID binds to inactive BAK protein
Reaction: MYS-BID(61-195) + BAK1 activated (Bak1) -> tBID bound to inactive BAK
Location: mitochondrial outer membrane
Where:
  MYS-BID(61-195): with myristoylated residue
  tBID bound to inactive BAK = complex of MYS-BID(61-195), BAK1 activated (Bak1)
PMID: 10950869
Follows, from another pathway: Translocation of tBID to mitochondria (in Activation of BID and translocation to mitochondria)
Leads to: step 2

Step 2: tBID activates BAK protein
Reaction: tBID bound to inactive BAK -> MYS-BID(61-195) + BAK1 activated (Bak1)
Location: mitochondrial outer membrane
PMID: 10950869
Leads to: step 3

Step 3: Oligomerization of BAK at the mitochondrial membrane
Reaction: 2 BAK1 activated (Bak1) -> Active oligomeric BAK
Location: mitochondrial outer membrane
Where:
  Active oligomeric BAK = complex of 2 BAK1 activated (Bak1)
PMID: 12721291
Leads on, in another pathway, to: Release of Cytochrome c from mitochondria (in Release of apoptotic factors from the mitochondria); Release of SMAC (DIABLO) from mitochondria (in Release of apoptotic factors from the mitochondria)

Participating genes (2): Bak1, Bid